EMBL GEMs Bacteroides paurosaccharolyticus JCM 15092: Methylglyoxal Metabolism
Organism: Bacteroides paurosaccharolyticus JCM 15092
4 reactions and 5 genes.
The model file names no subsystems; reactions are grouped by the subsystem or pathway that their identifiers have in BiGG, VMH, KEGG or MetaCyc, so a group may be only a fragment of its pathway.

1. Methylglyoxal synthase, EC 4.2.3.3
   Dihydroxyacetone phosphate → Methylglyoxal + Phosphate  (cytosol)
   Genes: WP_024994799.1 (can also be spontaneous)

2. Aldose reductase (methylglyoxal), EC 1.1.1.-
   H+ + Methylglyoxal + Nicotinamide adenine dinucleotide phosphate - reduced → Acetol + Nicotinamide adenine dinucleotide phosphate  (cytosol)
   Genes: WP_024993135.1

3. Lactoylglutathione lyase, EC 4.4.1.5
   Reduced glutathione + Methylglyoxal → (R)-S-Lactoylglutathione  (cytosol)
   Genes: WP_024994647.1

4. Hydroxyacylglutathione hydrolase, EC 3.1.2.6
   H2O + (R)-S-Lactoylglutathione → Reduced glutathione + H+ + D-Lactate  (cytosol)
   Genes: WP_024993785.1 or WP_024994942.1